Pathway: Methane metabolism - Aggregatibacter sp. oral taxon 513
KEGG pathway agj00680
Organism: Aggregatibacter sp. oral taxon 513 (Prokaryotes > Bacteria > other Gammaproteobacteria > Aggregatibacter)
Derived from the reference map by orthology, which does not show that the pathway is active here.
Class: Metabolism > Energy metabolism

Serine biosynthesis, glycerate-3P => serine (module M00020, complete in this genome)
(1) 3-Phospho-D-glycerate => 3-Phosphonooxypyruvate. 3-Phospho-D-glycerate + NAD+ <=> 3-Phosphonooxypyruvate + NADH + H+ (R01513, EC 1.1.1.95). Catalysed by D-3-phosphoglycerate dehydrogenase / 2-oxoglutarate reductase: serA (J5A60_07310).
(2) 3-Phosphonooxypyruvate => O-Phospho-L-serine. O-Phospho-L-serine + 2-Oxoglutarate <=> 3-Phosphonooxypyruvate + L-Glutamate (R04173, EC 2.6.1.52). Catalysed by phosphoserine aminotransferase: serC (J5A60_06315).
(3) O-Phospho-L-serine => L-Serine. O-Phospho-L-serine + H2O <=> L-Serine + Orthophosphate (R00582, EC 3.1.3.3). Catalysed by phosphoserine phosphatase: serB (J5A60_07455).

Formaldehyde assimilation, xylulose monophosphate pathway (module M00344, partly present)
(1) Formaldehyde => Glycerone. Reaction R01440. No gene is listed for this step.
(2) Glycerone => Glycerone phosphate. Reaction R01011. No gene is listed for this step.
(3) Glycerone phosphate <=> D-Fructose 1,6-bisphosphate. D-Fructose 1,6-bisphosphate <=> Glycerone phosphate + D-Glyceraldehyde 3-phosphate (R01068, EC 4.1.2.13). Catalysed by fructose-bisphosphate aldolase, class II: fbaA (J5A60_01080).
(4) D-Fructose 1,6-bisphosphate => D-Fructose 6-phosphate. D-Fructose 1,6-bisphosphate + H2O <=> D-Fructose 6-phosphate + Orthophosphate (R00762, EC 3.1.3.11). Catalysed by fructose-1,6-bisphosphatase II: glpX (J5A60_00015); fructose-1,6-bisphosphatase I: fbp (J5A60_06750).

Further reactions
* Glycine => L-Serine. 5,10-Methylenetetrahydrofolate + Glycine + H2O <=> Tetrahydrofolate + L-Serine (R00945, EC 2.1.2.1). Catalysed by glycine hydroxymethyltransferase: J5A60_06445.
* Hydroxypyruvate => D-Glycerate. D-Glycerate + NAD+ <=> Hydroxypyruvate + NADH + H+ (R01388, EC 1.1.1.29). Catalysed by glycerate dehydrogenase: J5A60_04060.
* 2-Phospho-D-glycerate <=> Phosphoenolpyruvate. 2-Phospho-D-glycerate <=> Phosphoenolpyruvate + H2O (R00658, EC 4.2.1.11). Catalysed by enolase 1/2/3: eno (J5A60_08230).
* Oxaloacetate => (S)-Malate. (S)-Malate + NAD+ <=> Oxaloacetate + NADH + H+ (R00342, EC 1.1.1.37). Catalysed by malate dehydrogenase: mdh (J5A60_05410).
* Acetate <=> Acetyl phosphate. ATP + Acetate <=> ADP + Acetyl phosphate (R00315, EC 2.7.2.1). Catalysed by acetate kinase: J5A60_04160.
* Acetyl phosphate <=> Acetyl-CoA. Acetyl-CoA + Orthophosphate <=> CoA + Acetyl phosphate (R00230, EC 2.3.1.8). Catalysed by phosphate acetyltransferase: pta (J5A60_04155).
* (2R)-3-Sulfolactate => 3-Sulfopyruvate. (2R)-3-Sulfolactate + NAD+ <=> 3-Sulfopyruvate + NADH + H+ (R07136, EC 1.1.1.37). Catalysed by malate dehydrogenase: mdh.
* D-Fructose 6-phosphate => D-Fructose 1,6-bisphosphate. ATP + D-Fructose 6-phosphate <=> ADP + D-Fructose 1,6-bisphosphate (R00756, EC 2.7.1.11). Catalysed by 6-phosphofructokinase 1: pfkA (J5A60_07115).
* L-Serine => 5,10-Methylenetetrahydromethanopterin. L-Serine + 5,6,7,8-Tetrahydromethanopterin <=> 5,10-Methylenetetrahydromethanopterin + Glycine + H2O (R09099, EC 2.1.2.1). Catalysed by glycine hydroxymethyltransferase: J5A60_06445.
* 2-Phospho-D-glycerate <=> 3-Phospho-D-glycerate (R01518, EC 5.4.2.11). Catalysed by 2,3-bisphosphoglycerate-dependent phosphoglycerate mutase: J5A60_00440.
* Formate => CO2. Formate + NAD+ <=> H+ + CO2 + NADH (R00519, EC 1.17.1.9). Catalysed by formate dehydrogenase major subunit: fdnG (J5A60_05340); formate dehydrogenase iron-sulfur subunit: fdxH (J5A60_05345); formate dehydrogenase subunit gamma: J5A60_05350.

Modules complete in this genome
* Serine biosynthesis, glycerate-3P => serine (M00020)
